# Cellular respiration > oxidative phosphorylation > cytochrome c > CCM cytochrome c maturation system (system I)

Organism: Secale cereale
Source: MapMan bin assignment (PLAZA 5.0)

Cellular respiration > oxidative phosphorylation > cytochrome c > CCM cytochrome c maturation system (system I) > CcmABC complex (15):
GWHGASIY043010 GWHGASIY011139 GWHGASIY036659 GWHGASIY022969 GWHGASIY005723 GWHGASIY005823 GWHGASIY025085 GWHGASIY042013 GWHGASIY014546 GWHGASIY019739 GWHGASIY005480 GWHGASIY008925 GWHGASIY006975 GWHGASIY036599 GWHGASIY014932

Cellular respiration > oxidative phosphorylation > cytochrome c > CCM cytochrome c maturation system (system I) > heme chaperone (CcmE) (1):
- GWHGASIY004459

Cellular respiration > oxidative phosphorylation > cytochrome c > CCM cytochrome c maturation system (system I) > apocytochrome-heme assembly complex (5):
GWHGASIY000927, GWHGASIY004054, GWHGASIY011808, GWHGASIY015174, GWHGASIY029803

Identifier: 2.4.4.2
Parent bin: Cellular respiration > oxidative phosphorylation > cytochrome c
Child terms with annotated genes: Cellular respiration > oxidative phosphorylation > cytochrome c > CCM cytochrome c maturation system (system I) > CcmABC complex (15); Cellular respiration > oxidative phosphorylation > cytochrome c > CCM cytochrome c maturation system (system I) > heme chaperone (CcmE) (1); Cellular respiration > oxidative phosphorylation > cytochrome c > CCM cytochrome c maturation system (system I) > apocytochrome-heme assembly complex (5)
